Protein lipoylation via endogenous pathway in Ciceribacter ferrooxidans

Class: Protein modification. Proteins placed by automatic annotation (unreviewed entries).

Sub-pathway: protein N(6)-(lipoyl)lysine from octanoyl-[acyl-carrier-protein]
Step 1 of 2: lipoyl(octanoyl) transferase (EC 2.3.1.181). Genes: lipB (EUU22_15225, A0A4Q2T621)
  octanoyl-[ACP] + L-lysyl-[protein] = N(6)-octanoyl-L-lysyl-[protein] + holo-[ACP] + H(+) [RHEA:17665]
Step 2 of 2: lipoyl synthase (EC 2.8.1.8). Genes: lipA (EUU22_04830, A0A4Q2TI52)
  [[Fe-S] cluster scaffold protein carrying a second [4Fe-4S](2+) cluster] + N(6)-octanoyl-L-lysyl-[protein] + 2 oxidized [2Fe-2S]-[ferredoxin] + 2 S-adenosyl-L-methionine + 4 H(+) = [[Fe-S] cluster scaffold protein] + N(6)-[(R)-dihydrolipoyl]-L-lysyl-[protein] + 4 Fe(3+) + 2 hydrogen sulfide + 2 5'-deoxyadenosine + 2 L-methionine + 2 reduced [2Fe-2S]-[ferredoxin] [RHEA:16585]
